Path2Models BMID000000141850: Sulfur metabolism
Organism: Pseudomonas syringae pv. phaseolicola (strain 1448A / Race 6)
13 reactions and 16 genes.
The model assigns no subsystems; reactions are grouped by the KEGG pathway of their KEGG reaction, so a group may be only a fragment of its pathway. Arrows are two-way because the pipeline did not curate directions.

- acetate + L-cysteine zwitterion ⇌ O-acetyl-L-serine zwitterion + hydrogen sulfide in the intracellular. O3-acetyl-L-serine:hydrogen-sulfide 2-amino-2-carboxyethyltransferase (EC 2.5.1.47, 2.5.1.49, 2.5.1.65, 4.2.99.8), encoded by PSPPH_1566 or PSPPH_3718. KEGG R00897.
- CoA + O-acetyl-L-serine zwitterion ⇌ acetyl-CoA(4-) + L-serine in the intracellular. acetyl-CoA:L-serine O-acetyltransferase (EC 2.3.1.30), encoded by PSPPH_0344 or PSPPH_1307 or PSPPH_1714. KEGG R00586.
- O-succinyl-L-homoserinate(1-) + hydrogen sulfide ⇌ homocysteine zwitterion + succinate(2-) in the intracellular. O4-succinyl-L-homoserine:hydrogen sulfide S-(3-amino-3-carboxypropyl)transferase (EC 2.5.1.-, 2.5.1.48, 4.2.99.9), encoded by PSPPH_1663. KEGG R01288.
- CO(2) + ammonioacetaldehyde + succinate(2-) + HSO(3)(-) ⇌ 2-oxoglutarate + taurine + dioxygen in the intracellular. Taurine, 2-oxoglutarate:O2 oxidoreductase (sulfite-forming) (EC 1.14.11.17), encoded by PSPPH_0320 or PSPPH_1752. KEGG R05320.
- 3 H2O + 3 NADP(+) + hydrogen sulfide ⇌ 3 H(+) + 3 NADPH + HSO(3)(-) in the intracellular. hydrogen-sulfide:NADP+ oxidoreductase (EC 1.8.1.2, 1.8.2.2), encoded by PSPPH_2618 or PSPPH_4268. KEGG R00858.
- H(+) + thioredoxin disulfide + adenosine 3',5'-bisphosphate + HSO(3)(-) ⇌ thioredoxin + 3'-phosphoadenosine-5'-phosphosulfate in the intracellular. adenosine 3',5'-bisphosphate,sulfite:oxidized-thioredoxin oxidoreductase (3'-phosphoadenosine-5'-phosphosulfate -forming) (EC 1.8.4.8), encoded by PSPPH_2049. KEGG R02021.
- H(+) + 3'-phosphoadenosine-5'-phosphosulfate + ADP ⇌ adenosine 5'-phosphosulfate + ATP in the intracellular. ATP:adenylylsulfate 3'-phosphotransferase (EC 2.7.1.25), encoded by PSPPH_4132 or PSPPH_4301 or PSPPH_5179 or PSPPH_0144. KEGG R00509.
- H(+) + ATP + sulfate ⇌ diphosphate(3-) + adenosine 5'-phosphosulfate in the intracellular. ATP:sulfate adenylyltransferase (EC 2.7.7.4), encoded by PSPPH_4132 or PSPPH_4133. KEGG R00529.
- H2O + 3'-phosphoadenosine-5'-phosphosulfate ⇌ adenosine 5'-phosphosulfate + phosphate in the intracellular. 3'-Phospho-5'-adenylyl sulfate 3'-phosphohydrolase (EC 3.1.3.7), encoded by PSPPH_0144 or PSPPH_4132 or PSPPH_4301 or PSPPH_5179. KEGG R00508.
- H(+) + sulfate + ADP ⇌ adenosine 5'-phosphosulfate + phosphate in the intracellular. ADP:sulfate adenylyltransferase (EC 2.7.7.5), encoded by PSPPH_4132 or PSPPH_4133. KEGG R00530.
- H2O + adenosine 5'-phosphosulfate ⇌ 2 H(+) + AMP + sulfate in the intracellular. Adenylylsulfate sulfohydrolase (EC 3.6.2.1), encoded by PSPPH_4132 or PSPPH_4133. KEGG R00531.
- 8 H(+) + 3 reduced ferredoxin + HSO(3)(-) ⇌ 3 oxidized ferredoxin + 3 H2O + hydrogen sulfide in the intracellular. Hydrogen-sulfide:ferredoxin oxidoreductase (EC 1.8.7.1), encoded by PSPPH_2618 or PSPPH_4268. KEGG R00859.
- 3 H2O + hydrogen sulfide + an oxidized electron acceptor ⇌ 6 H(+) + AH2 + HSO(3)(-) in the intracellular. hydrogen-sulfide:acceptor oxidoreductase (EC 1.8.99.1), encoded by PSPPH_2618 or PSPPH_4268. KEGG R00861.

Genes: PSPPH_4132, PSPPH_4133, PSPPH_4301, PSPPH_5179, PSPPH_0144, PSPPH_1663, PSPPH_1566, PSPPH_3718, PSPPH_0344, PSPPH_1307, PSPPH_1714, PSPPH_0320, PSPPH_1752, PSPPH_2049, PSPPH_2618, PSPPH_4268